Protein homeostasis > autophagy > phagophore expansion > ATG8-binding cargo receptor activities > cargo receptor protein (ATI1/2)
Zoysia japonica ssp. nagirizaki, MapMan bin assignment (PLAZA 5.0)

Identifier: 19.3.3.1.1
Parent bin: Protein homeostasis > autophagy > phagophore expansion > ATG8-binding cargo receptor activities

Genes assigned to this bin (3):
- Zjn_sc00007.1.g00550.1.sm.mkhc
- Zjn_sc00066.1.g00570.1.am.mkhc
- Zjn_sc00116.1.g00550.1.am.mkhc
